Urea degradation in Rhizopus delemar RA 99-880

Class: Nitrogen metabolism. Proteins placed by automatic annotation (unreviewed entries).

Sub-pathway: CO(2) and NH(3) from urea (urease route)
Step 1 of 1: urease (EC 3.5.1.5). Genes: RO3G_06489 (I1C004)
  urea + 2 H2O + H(+) = hydrogencarbonate + 2 NH4(+) [RHEA:20557]
